Sulfur metabolism in Eremothecium cymbalariae (strain CBS 270.75 / DBVPG 7215 / KCTC 17166 / NRRL Y-17582)
Subsystem of Path2Models BMID000000142417, a genome-scale metabolic model of Eremothecium cymbalariae (strain CBS 270.75 / DBVPG 7215 / KCTC 17166 / NRRL Y-17582). It holds 10 reactions and 8 genes.
The model assigns no subsystems; reactions are grouped by the KEGG pathway of their KEGG reaction, so a group may be only a fragment of its pathway. Arrows are two-way because the pipeline did not curate directions.

- acetate + L-cysteine zwitterion <-> O-acetyl-L-serine zwitterion + hydrogen sulfide in the intracellular. O3-acetyl-L-serine:hydrogen-sulfide 2-amino-2-carboxyethyltransferase (EC 2.5.1.47, 2.5.1.49, 2.5.1.65, 4.2.99.8), encoded by Ecym_6283 or MCY1 [Ecym_7351].
- 3 H2O + 3 NADP(+) + hydrogen sulfide <-> 3 H(+) + 3 NADPH + HSO(3)(-) in the intracellular. hydrogen-sulfide:NADP+ oxidoreductase (EC 1.8.1.2, 1.8.2.2), encoded by MET10 [Ecym_4391] or MET5 [Ecym_5152].
- H(+) + thioredoxin disulfide + adenosine 3',5'-bisphosphate + HSO(3)(-) <-> thioredoxin + 3'-phosphoadenosine-5'-phosphosulfate in the intracellular. adenosine 3',5'-bisphosphate,sulfite:oxidized-thioredoxin oxidoreductase (3'-phosphoadenosine-5'-phosphosulfate -forming) (EC 1.8.4.8), encoded by MET16 [Ecym_2602].
- H(+) + 3'-phosphoadenosine-5'-phosphosulfate + ADP <-> adenosine 5'-phosphosulfate + ATP in the intracellular. ATP:adenylylsulfate 3'-phosphotransferase (EC 2.7.1.25), encoded by MET14 [Ecym_2447] or MET22 [Ecym_3552].
- H(+) + ATP + sulfate <-> diphosphate(3-) + adenosine 5'-phosphosulfate in the intracellular. ATP:sulfate adenylyltransferase (EC 2.7.7.4), encoded by MET3 [Ecym_4786].
- H2O + 3'-phosphoadenosine-5'-phosphosulfate <-> adenosine 5'-phosphosulfate + phosphate in the intracellular. 3'-Phospho-5'-adenylyl sulfate 3'-phosphohydrolase (EC 3.1.3.7), encoded by MET22 [Ecym_3552] or MET14 [Ecym_2447].
- H(+) + sulfate + ADP <-> adenosine 5'-phosphosulfate + phosphate in the intracellular. ADP:sulfate adenylyltransferase (EC 2.7.7.5), encoded by MET3 [Ecym_4786].
- H2O + adenosine 5'-phosphosulfate <-> 2 H(+) + AMP + sulfate in the intracellular. Adenylylsulfate sulfohydrolase (EC 3.6.2.1), encoded by MET3 [Ecym_4786].
- 8 H(+) + 3 reduced ferredoxin + HSO(3)(-) <-> 3 oxidized ferredoxin + 3 H2O + hydrogen sulfide in the intracellular. Hydrogen-sulfide:ferredoxin oxidoreductase (EC 1.8.7.1), encoded by MET10 [Ecym_4391] or MET5 [Ecym_5152].
- 3 H2O + hydrogen sulfide + an oxidized electron acceptor <-> 6 H(+) + AH2 + HSO(3)(-) in the intracellular. hydrogen-sulfide:acceptor oxidoreductase (EC 1.8.99.1), encoded by MET10 [Ecym_4391] or MET5 [Ecym_5152].